Transport, extracellular in Spiroplasma diminutum CUAS 1
Subsystem of EMBL GEMs Spiroplasma diminutum CUAS 1, a genome-scale metabolic model of Spiroplasma diminutum CUAS 1. It holds 29 reactions and 4 genes.
The model file names no subsystems; reactions are grouped by the subsystem or pathway that their identifiers have in BiGG, VMH, KEGG or MetaCyc, so a group may be only a fragment of its pathway.

1. Acetaldehyde reversible transport
   Acetaldehyde [extracellular space] ⇌ Acetaldehyde [cytosol]
   Genes: none (spontaneous)

2. Acetate reversible transport via proton symport
   Acetate [extracellular space] + H+ [extracellular space] ⇌ Acetate [cytosol] + H+ [cytosol]

3. ARGtiDF
   L-Arginine [extracellular space] ⇌ L-Arginine [cytosol]

4. Butyrate transport via proton symport, reversible
   Butyrate (n-C4:0) [extracellular space] + H+ [extracellular space] ⇌ Butyrate (n-C4:0) [cytosol] + H+ [cytosol]

5. Benzoate transport (diffusion)
   Benzoate [extracellular space] ⇌ Benzoate [cytosol]
   Genes: none (spontaneous)

6. Choline transport via proton symport
   Choline [extracellular space] + H+ [extracellular space] ⇌ Choline [cytosol] + H+ [cytosol]

7. CO2 transporter via diffusion
   CO2 [extracellular space] ⇌ CO2 [cytosol]
   Genes: none (spontaneous)

8. Deoxycytidine transport in via proton symport
   Deoxycytidine [extracellular space] + H+ [extracellular space] → Deoxycytidine [cytosol] + H+ [cytosol]

9. D lactate transport via proton symport
   H+ [extracellular space] + D-Lactate [extracellular space] ⇌ H+ [cytosol] + D-Lactate [cytosol]

10. Deoxyribose transport via ABC system
   ATP [cytosol] + H2O [cytosol] + Deoxyribose [extracellular space] → ADP [cytosol] + H+ [cytosol] + Phosphate [cytosol] + Deoxyribose [cytosol]

11. Ethanolamine transport via diffusion  extracellular
   Ethanolamine [extracellular space] ⇌ Ethanolamine [cytosol]

12. Glyceraldehyde facilitated diffusion
   D-Glyceraldehyde [extracellular space] ⇌ D-Glyceraldehyde [cytosol]
   Genes: WP_020836506.1

13. Glycolate transport via proton symport, reversible
   Glycolate [extracellular space] + H+ [extracellular space] ⇌ Glycolate [cytosol] + H+ [cytosol]

14. Glycerol transport via channel
   Glycerol [cytosol] ⇌ Glycerol [extracellular space]
   Genes: WP_020836506.1

15. Guanine transport
   Guanine [extracellular space] ⇌ Guanine [cytosol]

16. H2O transport via diffusion
   H2O [extracellular space] ⇌ H2O [cytosol]
   Genes: none (spontaneous)

17. H2St
   Hydrogen sulfide [extracellular space] ⇌ Hydrogen sulfide [cytosol]
   Genes: none (spontaneous)

18. Potassium reversible transport  via proton symport
   H+ [extracellular space] + Potassium [extracellular space] → H+ [cytosol] + Potassium [cytosol]
   Genes: WP_020836057.1 or (WP_020836057.1 and WP_084677735.1)

19. LYStiDF
   L-Lysine [extracellular space] ⇌ L-Lysine [cytosol]

20. Ammonia reversible transport
   Ammonium [extracellular space] ⇌ Ammonium [cytosol]
   Genes: none (spontaneous)

21. NMN permease
   NMN [extracellular space] → NMN [cytosol]

22. NMN transport via NMN glycohydrolase, EC 3.2.2.14
   H2O [cytosol] + NMN [extracellular space] → H+ [cytosol] + Nicotinamide [cytosol] + Alpha-D-Ribose 5-phosphate [cytosol]

23. O2 transport  diffusion
   O2 [extracellular space] ⇌ O2 [cytosol]
   Genes: none (spontaneous)

24. Pantothenate reversible transport via proton symport
   H+ [extracellular space] + (R)-Pantothenate [extracellular space] ⇌ H+ [cytosol] + (R)-Pantothenate [cytosol]

25. Putrescine/ornithine antiporter
   Ornithine [cytosol] + Putrescine [extracellular space] ⇌ Putrescine [cytosol] + Ornithine [extracellular space]
   Genes: WP_020836763.1

26. Succinate transport out via proton antiport
   Succinate [cytosol] + H+ [extracellular space] → H+ [cytosol] + Succinate [extracellular space]

27. Uracil transport via facilated diffusion
   Uracil [extracellular space] ⇌ Uracil [cytosol]

28. Urea transport via facilitate diffusion
   Urea [extracellular space] ⇌ Urea [cytosol]
   Genes: WP_020836506.1

29. Xanthosine transport in via proton symport
   H+ [extracellular space] + Xanthosine [extracellular space] ⇌ H+ [cytosol] + Xanthosine [cytosol]

Genes: WP_020836506.1, WP_020836057.1, WP_084677735.1, WP_020836763.1